Organism: Levilactobacillus brevis LMT1-73, genome GCF_003813165.1 (Bacilli); 6 of 13 orthologous groups of one pathway present.

- PanE, Ketopantoate reductase (COG1893; EC 1.1.1.169): EGU21_RS01205 (WP_039106218.1, 307 aa)
- GadA, Aspartate 1-decarboxylase (COG0076; EC 4.1.1.11): EGU21_RS01685 (WP_021742084.1, 626 aa), EGU21_RS02745 (WP_011666890.1, 479 aa), EGU21_RS11865 (WP_039106559.1, 466 aa)
- CoaA, Pantothenate kinase (COG1072; EC 2.7.1.33): EGU21_RS11415 (WP_024526517.1, 307 aa)
- CoaBC, Phosphopantothenoylcysteine synthetase (COG0452; EC 4.1.1.36;EC 6.3.2.5): EGU21_RS07415 (WP_039104767.1, 403 aa)
- CoaD, Phosphopantetheine adenylyltransferase (COG0669; EC 2.7.7.3): EGU21_RS09540 (WP_021741122.1, 161 aa)
- CoaE, Dephospho-CoA kinase (COG0237; EC 2.7.1.24): EGU21_RS07045 (WP_039104826.1, 209 aa)
Not found in this genome: PanB (COG0413), PanD (COG0853), PanC (COG0414), aPPS (COG1701), PanK (COG5146), PoK (COG1829), CAB4 (COG1019)

Pathway or system: Pantothenate/CoA biosynthesis.
